# Pyrimidine metabolism - Arthrobacter agilis
KEGG pathway aagi00240
Organism: Arthrobacter agilis (Prokaryotes > Bacteria > Actinomycetota > Arthrobacter)
The steps and any description are KEGG's general ones. This genome's genes are matched to them by orthology.
Only part of this genome's gene assignments is listed here.
Class: Metabolism > Nucleotide metabolism

## Pyrimidine deoxyribonucleotide biosynthesis, UDP => dTTP (module M00938, complete in this genome)
1. UDP => dUDP. dUDP + Thioredoxin disulfide + H2O <=> Thioredoxin + UDP (R02018, EC 1.17.4.1). Catalysed by ribonucleoside-diphosphate reductase alpha chain: nrdE (NCTC2676_1_01183); ribonucleoside-diphosphate reductase beta chain: nrdF2 (NCTC2676_1_01184).
2. dUDP <=> dUTP. ATP + dUDP <=> ADP + dUTP (R02331, EC 2.7.4.6). Catalysed by nucleoside-diphosphate kinase: ndkA (NCTC2676_1_01601).
3. dUTP => dUMP. dUTP + H2O <=> dUMP + Diphosphate (R02100, EC 3.6.1.23). Catalysed by dUTP diphosphatase: dut (NCTC2676_1_01142).
4. dUMP => dTMP. dUMP + 5,10-Methylenetetrahydrofolate <=> Dihydrofolate + dTMP (R02101, EC 2.1.1.45). Catalysed by thymidylate synthase: thyA (NCTC2676_1_02373).
5. dTMP => dTDP. ATP + dTMP <=> ADP + dTDP (R02094, EC 2.7.4.9). Catalysed by dTMP kinase: tmk_1 (NCTC2676_1_00440), tmk_2 (NCTC2676_1_02489).
6. dTDP <=> dTTP. ATP + dTDP <=> ADP + dTTP (R02093, EC 2.7.4.6). Catalysed by nucleoside-diphosphate kinase: ndkA.

## Pyrimidine ribonucleotide biosynthesis, UMP => UDP/UTP,CDP/CTP (module M00052, complete in this genome)
1. UMP <=> UDP. ATP + UMP <=> ADP + UDP (R00158, EC 2.7.4.22). Catalysed by uridylate kinase: pyrH (NCTC2676_1_00913).
2. UDP <=> UTP. ATP + UDP <=> ADP + UTP (R00156, EC 2.7.4.6). Catalysed by nucleoside-diphosphate kinase: ndkA.
3. UTP => CTP. ATP + UTP + Ammonia <=> ADP + Orthophosphate + CTP (R00571, EC 6.3.4.2). Catalysed by CTP synthase: pyrG (NCTC2676_1_01038). Alternatively: ATP + UTP + L-Glutamine + H2O <=> ADP + Orthophosphate + CTP + L-Glutamate (R00573, EC 6.3.4.2). Catalysed by CTP synthase: pyrG.
4. CTP <=> CDP. ATP + CDP <=> ADP + CTP (R00570, EC 2.7.4.6). Catalysed by nucleoside-diphosphate kinase: ndkA.

## Deoxyribonucleotide biosynthesis, ADP/GDP/CDP/UDP => dATP/dGTP/dCTP/dUTP (module M00053, complete in this genome)
1. ADP => dADP. dADP + Thioredoxin disulfide + H2O <=> Thioredoxin + ADP (R02017, EC 1.17.4.1). Catalysed by ribonucleoside-diphosphate reductase alpha chain: nrdE; ribonucleoside-diphosphate reductase beta chain: nrdF2.
2. dADP => dATP. ATP + dADP <=> ADP + dATP (R01137, EC 2.7.4.6). Catalysed by nucleoside-diphosphate kinase: ndkA.
3. New starting compound: GDP => dGDP. dGDP + Thioredoxin disulfide + H2O <=> GDP + Thioredoxin (R02019, EC 1.17.4.1). Catalysed by ribonucleoside-diphosphate reductase alpha chain: nrdE; ribonucleoside-diphosphate reductase beta chain: nrdF2.
4. dGDP => dGTP. ATP + dGDP <=> ADP + dGTP (R01857, EC 2.7.4.6). Catalysed by nucleoside-diphosphate kinase: ndkA.
5. New starting compound: CDP => dCDP. dCDP + Thioredoxin disulfide + H2O <=> Thioredoxin + CDP (R02024, EC 1.17.4.1). Catalysed by ribonucleoside-diphosphate reductase alpha chain: nrdE; ribonucleoside-diphosphate reductase beta chain: nrdF2.
6. dCDP <=> dCTP. ATP + dCDP <=> ADP + dCTP (R02326, EC 2.7.4.6). Catalysed by nucleoside-diphosphate kinase: ndkA.
7. New starting compound: UDP => dUDP. Reaction R02018 (nrdE, nrdF2), as in step 1 of module M00938.
8. dUDP <=> dUTP. Reaction R02331 (ndkA), as in step 2 of module M00938.

## De novo pyrimidine biosynthesis, glutamine (+ PRPP) => UMP (module M00051, partly present)
1. L-Glutamine => Carbamoyl phosphate. 2 ATP + L-Glutamine + HCO3- + H2O <=> 2 ADP + Orthophosphate + L-Glutamate + Carbamoyl phosphate (R00575, EC 6.3.5.5). Catalysed by carbamoyl-phosphate synthase large subunit: carB (NCTC2676_1_01460); carbamoyl-phosphate synthase small subunit: carA (NCTC2676_1_01461).
2. Carbamoyl phosphate => N-Carbamoyl-L-aspartate. Carbamoyl phosphate + L-Aspartate <=> Orthophosphate + N-Carbamoyl-L-aspartate (R01397, EC 2.1.3.2). Catalysed by aspartate carbamoyltransferase catalytic subunit: pyrB (NCTC2676_1_01464).
3. N-Carbamoyl-L-aspartate <=> (S)-Dihydroorotate. (S)-Dihydroorotate + H2O <=> N-Carbamoyl-L-aspartate (R01993, EC 3.5.2.3). Catalysed by dihydroorotase: pyrC (NCTC2676_1_01463).
4. (S)-Dihydroorotate <=> Orotate. (S)-Dihydroorotate + Quinone <=> Orotate + Hydroquinone (R01868, EC 1.3.5.2). Catalysed by dihydroorotate dehydrogenase: pyrD (NCTC2676_1_01419).
5. Orotate + 5-Phospho-alpha-D-ribose 1-diphosphate <=> Orotidine 5'-phosphate. Orotidine 5'-phosphate + Diphosphate <=> Orotate + 5-Phospho-alpha-D-ribose 1-diphosphate (R01870, EC 2.4.2.10). Catalysed by orotate phosphoribosyltransferase: pyrE (NCTC2676_1_00282).
6. Orotidine 5'-phosphate => UMP. Orotidine 5'-phosphate <=> UMP + CO2 (R00965, EC 4.1.1.23). Catalysed by orotidine-5'-phosphate decarboxylase: NCTC2676_1_01459.

## Further reactions
3-Ureidopropionate => beta-Alanine. 3-Ureidopropionate + H2O <=> beta-Alanine + CO2 + Ammonia (R00905, EC 3.5.1.6). Catalysed by beta-ureidopropionase / N-carbamoyl-L-amino-acid hydrolase: amaB (NCTC2676_1_00877).
(R)-3-Ureidoisobutyrate => (R)-3-Amino-2-methylpropanoate. (R)-3-Ureidoisobutyrate + H2O <=> (R)-3-Amino-2-methylpropanoate + CO2 + Ammonia (R04666, EC 3.5.1.6). Catalysed by beta-ureidopropionase / N-carbamoyl-L-amino-acid hydrolase: amaB.
Uracil => UMP. UMP + Diphosphate <=> Uracil + 5-Phospho-alpha-D-ribose 1-diphosphate (R00966, EC 2.4.2.9). Catalysed by uracil phosphoribosyltransferase: upp (NCTC2676_1_00378); pyrimidine operon attenuation protein / uracil phosphoribosyltransferase: pyrR (NCTC2676_1_01465).
UMP => Uridine. UMP + H2O <=> Uridine + Orthophosphate (R00963, EC 3.1.3.5). Catalysed by 5'-nucleotidase: yhcR (NCTC2676_1_00389); 5'-nucleotidase: nagD (NCTC2676_1_00284).
dUMP => dUDP. ATP + dUMP <=> ADP + dUDP (R02098, EC 2.7.4.9). Catalysed by dTMP kinase: tmk_1, tmk_2.
dUMP => Deoxyuridine. dUMP + H2O <=> Deoxyuridine + Orthophosphate (R02102, EC 3.1.3.5). Catalysed by 5'-nucleotidase: yhcR; 5'-nucleotidase: nagD.
Deoxyuridine => dUMP. ATP + Deoxyuridine <=> ADP + dUMP (R02099, EC 2.7.1.21). Catalysed by thymidine kinase: NCTC2676_1_01138.
Deoxyuridine <=> Uracil. Deoxyuridine + Orthophosphate <=> Uracil + 2-Deoxy-D-ribose 1-phosphate (R02484, EC 2.4.2.4). Catalysed by thymidine phosphorylase: pdp (NCTC2676_1_00728).
dTMP => Thymidine. dTMP + H2O <=> Thymidine + Orthophosphate (R01569, EC 3.1.3.5). Catalysed by 5'-nucleotidase: yhcR; 5'-nucleotidase: nagD.
Thymidine => dTMP. ATP + Thymidine <=> ADP + dTMP (R01567, EC 2.7.1.21). Catalysed by thymidine kinase: NCTC2676_1_01138.
Thymidine <=> Thymine + 2-Deoxy-D-ribose 1-phosphate. Thymidine + Orthophosphate <=> Thymine + 2-Deoxy-D-ribose 1-phosphate (R01570, EC 2.4.2.4). Catalysed by thymidine phosphorylase: pdp.
dTTP => dTMP. dTTP + H2O <=> dTMP + Diphosphate (R11323, EC 3.6.1.-). Catalysed by nucleoside triphosphate pyrophosphatase: maf (NCTC2676_1_00841).
UTP => UMP. UTP + H2O <=> UMP + Diphosphate (R00662, EC 3.6.1.-). Catalysed by nucleoside triphosphate pyrophosphatase: maf.
CTP => CMP. CTP + H2O <=> CMP + Diphosphate (R00515, EC 3.6.1.-). Catalysed by nucleoside triphosphate pyrophosphatase: maf.
CMP => Cytidine. CMP + H2O <=> Cytidine + Orthophosphate (R00511, EC 3.1.3.5). Catalysed by 5'-nucleotidase: yhcR; 5'-nucleotidase: nagD.
CMP <=> CDP. ATP + CMP <=> ADP + CDP (R00512, EC 2.7.4.25). Catalysed by CMP/dCMP kinase: cmk (NCTC2676_1_01055).
dCMP => Deoxycytidine. dCMP + H2O <=> Deoxycytidine + Orthophosphate (R01664, EC 3.1.3.5). Catalysed by 5'-nucleotidase: yhcR; 5'-nucleotidase: nagD.
dCMP <=> dCDP. ATP + dCMP <=> ADP + dCDP (R01665, EC 2.7.4.25). Catalysed by CMP/dCMP kinase: cmk.
2'-Deoxy-5-hydroxymethylcytidine-5'-diphosphate => 2'-Deoxy-5-hydroxymethylcytidine-5'-triphosphate. 2'-Deoxy-5-hydroxymethylcytidine-5'-diphosphate + ATP <=> 2'-Deoxy-5-hydroxymethylcytidine-5'-triphosphate + ADP (R00139, EC 2.7.4.6). Catalysed by nucleoside-diphosphate kinase: ndkA.
Deoxycytidine => Deoxyuridine. Deoxycytidine + H2O <=> Deoxyuridine + Ammonia (R02485, EC 3.5.4.5). Catalysed by cytidine deaminase: cdd (NCTC2676_1_00727).
dCTP => dUTP. dCTP + H2O <=> dUTP + Ammonia (R02325, EC 3.5.4.13). Catalysed by dCTP deaminase: dcd (NCTC2676_1_02690).
Cytidine => Uridine. Cytidine + H2O <=> Uridine + Ammonia (R01878, EC 3.5.4.5). Catalysed by cytidine deaminase: cdd.
2',3'-Cyclic UMP => 3'-UMP. 2',3'-Cyclic UMP + H2O <=> 3'-UMP (R03538, EC 3.1.4.16). Catalysed by 2',3'-cyclic-nucleotide 2'-phosphodiesterase / 3'-nucleotidase: yfkN (NCTC2676_1_00589).
3'-UMP => Uridine. 3'-UMP + H2O <=> Uridine + Orthophosphate (R01877, EC 3.1.3.6). Catalysed by 2',3'-cyclic-nucleotide 2'-phosphodiesterase / 3'-nucleotidase: yfkN.
2',3'-Cyclic CMP => 3'-CMP. 2',3'-Cyclic CMP + H2O <=> 3'-CMP (R03929, EC 3.1.4.16). Catalysed by 2',3'-cyclic-nucleotide 2'-phosphodiesterase / 3'-nucleotidase: yfkN.
3'-CMP => Cytidine. 3'-CMP + H2O <=> Cytidine + Orthophosphate (R02370, EC 3.1.3.6). Catalysed by 2',3'-cyclic-nucleotide 2'-phosphodiesterase / 3'-nucleotidase: yfkN.

## Modules complete in this genome
Pyrimidine ribonucleotide biosynthesis, UMP => UDP/UTP,CDP/CTP (M00052)
Deoxyribonucleotide biosynthesis, ADP/GDP/CDP/UDP => dATP/dGTP/dCTP/dUTP (M00053)
Pyrimidine deoxyribonucleotide biosynthesis, UDP => dTTP (M00938)
